Protoporphyrin-IX biosynthesis in Targowskia paracuniculus

Class: Porphyrin-containing compound metabolism. Proteins placed by automatic annotation (unreviewed entries).

Sub-pathway: 5-aminolevulinate from L-glutamyl-tRNA(Glu)
Step 1 of 2: glutamyl-tRNA reductase (EC 1.2.1.70). Genes: hemA (B0187_02115, A0A1T0AU64)
  (S)-4-amino-5-oxopentanoate + tRNA(Glu) + NADP(+) = L-glutamyl-tRNA(Glu) + NADPH + H(+) [RHEA:12344]
Step 2 of 2: glutamate-1-semialdehyde 2,1-aminomutase (EC 5.4.3.8). Genes: hemL (B0187_03735, A0A1T0ATX7)
  (S)-4-amino-5-oxopentanoate = 5-aminolevulinate [RHEA:14265]

Sub-pathway: coproporphyrinogen-III from 5-aminolevulinate
Step 1 of 4: porphobilinogen synthase (EC 4.2.1.24). Genes: B0187_09095 (A0A1T0AQH2)
  2 5-aminolevulinate = porphobilinogen + 2 H2O + H(+) [RHEA:24064]
Step 2 of 4: hydroxymethylbilane synthase (EC 2.5.1.61). Genes: hemC (B0187_04675, A0A1T0ASV3)
  4 porphobilinogen + H2O = hydroxymethylbilane + 4 NH4(+) [RHEA:13185]
Step 3 of 4: uroporphyrinogen-III synthase (EC 4.2.1.75). Genes: B0187_04670 (A0A1T0ATJ4)
  hydroxymethylbilane = uroporphyrinogen III + H2O [RHEA:18965]
Step 4 of 4: uroporphyrinogen decarboxylase (EC 4.1.1.37). Genes: hemE (B0187_03485, A0A1T0ATC0)
  uroporphyrinogen III + 4 H(+) = coproporphyrinogen III + 4 CO2 [RHEA:19865]

Sub-pathway: protoporphyrinogen-IX from coproporphyrinogen-III (AdoMet route)
Step 1 of 1: coproporphyrinogen dehydrogenase (EC 1.3.98.3). Genes: B0187_01625 (A0A1T0AW77)
  coproporphyrinogen III + 2 S-adenosyl-L-methionine = protoporphyrinogen IX + 2 5'-deoxyadenosine + 2 L-methionine + 2 CO2 [RHEA:15425]

Sub-pathway: protoporphyrin-IX from protoporphyrinogen-IX
Step 1 of 1: protoporphyrinogen IX dehydrogenase (quinone) (EC 1.3.5.3). Genes: hemG (B0187_07100, A0A1T0ASA3)
  protoporphyrinogen IX + 3 a quinone = protoporphyrin IX + 3 a quinol [RHEA:65032]
  protoporphyrinogen IX + 3 a menaquinone = protoporphyrin IX + 3 a menaquinol [RHEA:27409]
  protoporphyrinogen IX + 3 a ubiquinone = protoporphyrin IX + 3 a ubiquinol [RHEA:63936]
